Organism: Rhodoferax fermentans. Proteins placed by automatic annotation (unreviewed entries).

Sub-pathway: 4-methyl-5-(2-phosphoethyl)-thiazole from 5-(2-hydroxyethyl)-4-methylthiazole
Step 1 of 1: hydroxyethylthiazole kinase (EC 2.7.1.50). Genes: thiM (RF819_15110, A0A1T1AV14)
  5-(2-hydroxyethyl)-4-methylthiazole + ATP = 4-methyl-5-(2-phosphooxyethyl)-thiazole + ADP + H(+) [RHEA:24212]

Sub-pathway: thiamine phosphate from 4-amino-2-methyl-5-diphosphomethylpyrimidine and 4-methyl-5-(2-phosphoethyl)-thiazole
Step 1 of 1: thiamine phosphate synthase (EC 2.5.1.3). Genes: thiE (RF819_15105, A0A1T1AUT7)
  4-methyl-5-(2-phosphooxyethyl)-thiazole + 4-amino-2-methyl-5-(diphosphooxymethyl)pyrimidine + H(+) = thiamine phosphate + diphosphate [RHEA:22328]
  2-[(2R,5Z)-2-carboxy-4-methylthiazol-5(2H)-ylidene]ethyl phosphate + 4-amino-2-methyl-5-(diphosphooxymethyl)pyrimidine + 2 H(+) = thiamine phosphate + CO2 + diphosphate [RHEA:47844]
  2-(2-carboxy-4-methylthiazol-5-yl)ethyl phosphate + 4-amino-2-methyl-5-(diphosphooxymethyl)pyrimidine + 2 H(+) = thiamine phosphate + CO2 + diphosphate [RHEA:47848]

Sub-pathway: thiamine diphosphate from thiamine phosphate
Step 1 of 1: thiamine-phosphate kinase (EC 2.7.4.16). Genes: thiL (RF819_13790, A0A1T1AUF6)
  thiamine phosphate + ATP = thiamine diphosphate + ADP [RHEA:15913]

Not placed at a step:
Member: phosphomethylpyrimidine synthase (EC 4.1.99.17). Genes: thiC (RF819_17885, A0A1T1AW78)
  5-amino-1-(5-phospho-beta-D-ribosyl)imidazole + S-adenosyl-L-methionine = 4-amino-2-methyl-5-(phosphooxymethyl)pyrimidine + CO + 5'-deoxyadenosine + formate + L-methionine + 3 H(+) [RHEA:24840]
Member: thiazole synthase (EC 2.8.1.10). Genes: thiG (RF819_15090, A0A1T1AUT5)
  [ThiS sulfur-carrier protein]-C-terminal-Gly-aminoethanethioate + 2-iminoacetate + 1-deoxy-D-xylulose 5-phosphate = [ThiS sulfur-carrier protein]-C-terminal Gly-Gly + 2-[(2R,5Z)-2-carboxy-4-methylthiazol-5(2H)-ylidene]ethyl phosphate + 2 H2O + H(+) [RHEA:26297]

Pathway: thiamine diphosphate biosynthesis (cofactor biosynthesis) in Rhodoferax fermentans.
